MapMan bin: Vesicle trafficking > post-Golgi trafficking > clathrin coated vesicle (CCV) machinery > clathrin triskelion structure > light chain
Species: Setaria viridis
Database: MapMan bin assignment (PLAZA 5.0)
Identifier: 22.3.1.1.2
Parent bin: Vesicle trafficking > post-Golgi trafficking > clathrin coated vesicle (CCV) machinery > clathrin triskelion structure

Genes assigned to this bin (3):
- LOC117845849 (clathrin light chain 3)
- LOC117849441 (clathrin light chain 1)
- LOC117854036 (clathrin light chain 2)
